Organism: Glossina palpalis gambiensis. Proteins placed by automatic annotation (unreviewed entries).

Member: molybdopterin synthase (EC 2.8.1.12). Genes: Mocs2 (A0A1B0BB51)
  2 [molybdopterin-synthase sulfur-carrier protein]-C-terminal-Gly-aminoethanethioate + cyclic pyranopterin phosphate + H2O = molybdopterin + 2 [molybdopterin-synthase sulfur-carrier protein]-C-terminal Gly-Gly + 2 H(+) [RHEA:26333]
Member: molybdopterin molybdotransferase (EC 2.10.1.1); molybdopterin adenylyltransferase (EC 2.7.7.75). Genes: GPPI042242 (A0A1B0BVZ1)
  adenylyl-molybdopterin + molybdate = Mo-molybdopterin + AMP + H(+) [RHEA:35047]
  molybdopterin + ATP + H(+) = adenylyl-molybdopterin + diphosphate [RHEA:31331]
Member: cyclic pyranopterin monophosphate synthase (EC 4.6.1.17); GTP 3',8-cyclase (EC 4.1.99.22). Genes: GPPI022923 (A0A1B0B9B2)
  (8S)-3',8-cyclo-7,8-dihydroguanosine 5'-triphosphate = cyclic pyranopterin phosphate + diphosphate [RHEA:49580]
  GTP + AH2 + S-adenosyl-L-methionine = (8S)-3',8-cyclo-7,8-dihydroguanosine 5'-triphosphate + 5'-deoxyadenosine + L-methionine + A + H(+) [RHEA:49576]

Pathway: molybdopterin biosynthesis (cofactor biosynthesis) in Glossina palpalis gambiensis.
